Organism: Beta vulgaris
Source: PlantRegMap
Method: promoter scan with the factor's binding motif, no further support

Genes with the motif in their promoter (627):
Bv1_000030_pfot, Bv1_000321z3, Bv1_000920_frfm, Bv1_001400_dfyi, Bv1_002050_exzk, Bv1_005150_ugje, Bv1_005250_sofu, Bv1_006280_gdiw, Bv1_006450_xkmw, Bv1_006500_ooma, Bv1_007230_ixfe, Bv1_007730_wpom, Bv1_008000_guxs, Bv1_009411z41, Bv1_009560_coet, Bv1_009730_jmjd, Bv1_010270_waer, Bv1_011220_zfhk, Bv1_011330_uwmf, Bv1_011391z83, Bv1_011701z93, Bv1_011720_wjmo, Bv1_012360_rtig, Bv1_012380_snce, Bv1_012400_auju,
Bv1_012671z121, Bv1_013901z186, Bv1_014200_ohpd, Bv1_015281z226, Bv1_015281z227, Bv1_015750_hiuk, Bv1_016000_fwjp, Bv1_018120_cdad, Bv1_018530_hznk, Bv1_018950_skch, Bv1_019110_qkqw, Bv1_020631z256, Bv1_021681z284, Bv1_022390_hhyw, Bv1_022470_xcou, Bv1_022681z312, Bv1_022881z316, Bv1_023080_fytu, Bv1_023260_frkx, Bv2_024830_iaet, Bv2_025041z329, Bv2_025110_oazf, Bv2_025550_yoay, Bv2_025680_cagi, Bv2_026700_krxz,
Bv2_027250_ehdm, Bv2_028020_grdy, Bv2_028330_cqkd, Bv2_028340_pngt, Bv2_028510_dhdw, Bv2_028920_yfua, Bv2_028930_imgt, Bv2_029160_atwr, Bv2_029580_kixe, Bv2_030370_nmyr, Bv2_030940_atsp, Bv2_031080_twkf, Bv2_031150_jzxf, Bv2_031550_ksqi, Bv2_031780_hasc, Bv2_031830_jdrx, Bv2_031910_drgy, Bv2_032181z361, Bv2_032800_iopt, Bv2_033080_fiyf, Bv2_033360_manu, Bv2_033490_atjx, Bv2_033960_znrf, Bv2_034080_rzgi, Bv2_034160_okjj,
Bv2_035140_qowc, Bv2_035560_iexo, Bv2_035840_czmp, Bv2_036640_nidm, Bv2_036660_iafm, Bv2_036751z406, Bv2_036751z407, Bv2_036870_tgjt, Bv2_037060_rjzq, Bv2_037640_amcu, Bv2_038090_duwf, Bv2_038170_irhh, Bv2_038211z477, Bv2_038241z479, Bv2_038371z489, Bv2_038551z492, Bv2_038990_nqpe, Bv2_039170_gatm, Bv2_039470_qipj, Bv2_040100_doow, Bv2_040601z555, Bv2_040681z557, Bv2_040870_yqct, Bv2_040990_khce, Bv2_043360_mwmy,
Bv2_044020_wkfr, Bv2_044900_jizk, Bv2_045080_xpti, Bv2_045530_egci, Bv2_045841z607, Bv2_046230_sgnn, Bv2_047041z657, Bv2_047800_tqqq, Bv3_049000_eejt, Bv3_049110_qgnh, Bv3_050040_ucqy, Bv3_050220_jecr, Bv3_050380_fntp, Bv3_050390_zznj, Bv3_050710_jzzu, Bv3_051100_msua, Bv3_051810_ukzq, Bv3_055541z705, Bv3_056180_nenr, Bv3_056450_iixp, Bv3_056490_hthk, Bv3_056590_icmf, Bv3_057210_exji, Bv3_057851z734, Bv3_058270_ohwm,
Bv3_058470_udfs, Bv3_058950_artk, Bv3_059201z753, Bv3_059230_eszg, Bv3_059240_ggep, Bv3_060900_tcwq, Bv3_061350_fahh, Bv3_061470_duuy, Bv3_062840_tojm, Bv3_063101z806, Bv3_063210_gyjq, Bv3_063650_uodp, Bv3_063960_gmex, Bv3_064460_jhcc, Bv3_066831z823, Bv3_066900_madm, Bv3_067120_ocix, Bv3_067350_cdzq, Bv3_067540_tgpq, Bv3_067581z844, Bv3_068251z856, Bv3_068330_opaq, Bv3_068420_wksi, Bv3_068660_whgr, Bv3_069090_usot,
Bv3_069790_ofec, Bv3_069880_ohrk, Bv3_070030_sirj, Bv3_070051z912, Bv3_070350_theh, Bv4_071070_zrge, Bv4_072071z939, Bv4_072270_ioit, Bv4_072650_gdmu, Bv4_073560_yegi, Bv4_073621z945, Bv4_073980_anes, Bv4_074340_qjcz, Bv4_074620_fono, Bv4_074800_espo, Bv4_075410_nxqc, Bv4_075430_ixkd, Bv4_076400_qamt, Bv4_076490_gtfn, Bv4_077360_rcip, Bv4_078200_giyh, Bv4_081080_ynoj, Bv4_081340_wqcg, Bv4_081511z977, Bv4_081661z978,
Bv4_081890_qecq, Bv4_082880_sgqj, Bv4_082950_smke, Bv4_083221z1002, Bv4_083260_odkk, Bv4_083350_jsxg, Bv4_084070_iajy, Bv4_084480_wmre, Bv4_085030_nfhp, Bv4_085880_dryy, Bv4_086020_kiqh, Bv4_086190_uwnr, Bv4_086511z1084, Bv4_086550_hiqq, Bv4_086881z1096, Bv4_086921z1104, Bv4_087080_qfyd, Bv4_087090_tcnq, Bv4_087870_tzem, Bv4_087920_yzqy, Bv4_087971z1124, Bv4_089371z1132, Bv4_089780_ijxy, Bv4_089790_hkff, Bv4_090340_qswx,
Bv4_091260_sroh, Bv4_091270_zsns, Bv4_092090_uadk, Bv4_093140_qsnk, Bv4_093360_hmky, Bv4_094240_texx, Bv4_094571z1220, Bv4_095470_irwa, Bv4_097081z1292, Bv4_097421z1301, Bv5_097680_kkdi, Bv5_097910_ocer, Bv5_098600_hcgi, Bv5_098890_tqes, Bv5_099180_rfiu, Bv5_099760_ytuw, Bv5_100160_igqa, Bv5_101140_rqux, Bv5_101220_gwan, Bv5_101700_stoc, Bv5_101760_qhzw, Bv5_102240_dhjp, Bv5_102370_xiuh, Bv5_102600_qkex, Bv5_102610_zdhc,
Bv5_103500_rmra, Bv5_104790_tpfg, Bv5_105210_jzts, Bv5_105671z1364, Bv5_105770_cjox, Bv5_105821z1365, Bv5_106170_wohi, Bv5_107670_jjhm, Bv5_108170_tozi, Bv5_108480_xttp, Bv5_108810_gpmp, Bv5_109021z1433, Bv5_109231z1437, Bv5_109830_ssrr, Bv5_110490_uyad, Bv5_110830_khma, Bv5_110881z1498, Bv5_110971z1504, Bv5_111270_jddy, Bv5_111290_fcct, Bv5_111730_arft, Bv5_112371z1565, Bv5_113210_iwck, Bv5_114630_ksrw, Bv5_114840_ncqg,
Bv5_115440_dggo, Bv5_116550_ehtu, Bv5_116620_egnq, Bv5_117010_kroa, Bv5_117090_heti, Bv5_118740_jrrr, Bv5_118770_pses, Bv5_118840_wjdz, Bv5_119160_hief, Bv5_120040_incc, Bv5_120131z1663, Bv5_121100_jkix, Bv5_122320_gwyk, Bv5_123590_kfik, Bv5_124031z1691, Bv5_124871z1720, Bv5_125340_zass, Bv5_125860_otnx, Bv5_126311z1767, Bv5_126390_ujnx, Bv5_126600_czrg, Bv5_126971z1789, Bv6_128790_ynfu, Bv6_129080_jdpk, Bv6_129270_dker,
Bv6_129750_fmig, Bv6_129980_jqco, Bv6_130030_yoiy, Bv6_130160_gdqw, Bv6_130170_xheg, Bv6_131791z1807, Bv6_132700_fpqk, Bv6_133230_owii, Bv6_134000_cdca, Bv6_134040_uaxm, Bv6_135080_tfqc, Bv6_135600_ofsp, Bv6_135720_amry, Bv6_135840_rizm, Bv6_136850_qpam, Bv6_136870_ewdh, Bv6_137040_kopz, Bv6_137331z1836, Bv6_137360_oxse, Bv6_137540_ixie, Bv6_137550_ajhu, Bv6_138340_awpn, Bv6_138651z1859, Bv6_138830_sgey, Bv6_139340_xksu,
Bv6_139940_wqsk, Bv6_140291z1898, Bv6_140370_wrkz, Bv6_140690_iumf, Bv6_141190_erga, Bv6_141290_kznp, Bv6_141310_tnsz, Bv6_141701z1937, Bv6_141960_wfxc, Bv6_141991z1947, Bv6_142620_qrgc, Bv6_142650_kyxi, Bv6_143050_pjfi, Bv6_143250_ckdy, Bv6_143251z2005, Bv6_144131z2040, Bv6_144390_xywt, Bv6_145320_nasa, Bv6_145891z2119, Bv6_146130_ojqr, Bv6_146840_gzqu, Bv6_147200_zsjw, Bv6_147670_kwfr, Bv6_148610_fkmn, Bv6_151940_jjng,
Bv6_152151z2196, Bv6_152210_dnst, Bv6_152240_fztr, Bv6_153570_iefn, Bv6_153701z2203, Bv6_156031z2235, Bv6_156421z2260, Bv7_156540_imrd, Bv7_156710_xqwh, Bv7_156790_fwwi, Bv7_157060_oyrd, Bv7_157090_ofmm, Bv7_157550_qick, Bv7_161131z2310, Bv7_161900_mjuo, Bv7_162450_ygqs, Bv7_162700_jaou, Bv7_163450_pefx, Bv7_163841z2384, Bv7_164051z2402, Bv7_164460_njej, Bv7_164470_cqmf, Bv7_164481z2417, Bv7_165040_demy, Bv7_165411z2465,
Bv7_165761z2481, Bv7_165970_dpqj, Bv7_165971z2494, Bv7_165980_zoeu, Bv7_166060_rfkw, Bv7_166220_cfri, Bv7_166411z2516, Bv7_166810_fwjd, Bv7_166900_gtxg, Bv7_167090_ttay, Bv7_167100_drft, Bv7_167311z2546, Bv7_167421z2550, Bv7_167791z2560, Bv7_168551z2575, Bv7_169130_kwer, Bv7_169400_jzdq, Bv7_169511z2583, Bv7_169570_rjcq, Bv7_170101z2588, Bv7_170130_eynj, Bv7_170780_etrj, Bv7_171020_rdne, Bv7_171640_akwm, Bv7_171730_uypr,
Bv7_172160_nhzq, Bv7_173740_ncfh, Bv7_173760_dtio, Bv7_174250_hjcg, Bv7_174290_tfog, Bv7_174330_dohp, Bv7_174690_ktso, Bv7_174710_cewn, Bv7_177381z2627, Bv7_177441z2634, Bv7_178690_yshc, Bv7_178700_mioy, Bv7_178901z2655, Bv7_179411z2662, Bv7_179761z2670, Bv7_180030_xdyq, Bv8_181060_atqy, Bv8_181470_emae, Bv8_181540_uhgw, Bv8_182590_swpc, Bv8_183360_kerr, Bv8_183600_gqdf, Bv8_186600_imhy, Bv8_186610_hfuo, Bv8_186800_effo,
Bv8_186860_zhuu, Bv8_187280_grmu, Bv8_188080_ayia, Bv8_188531z2843, Bv8_189880_yafe, Bv8_191040_drte, Bv8_191730_apzg, Bv8_191850_yunr, Bv8_192310_rykj, Bv8_193340_ueca, Bv8_193551z2928, Bv8_195040_grnc, Bv8_195540_xqtd, Bv8_195800_hhqg, Bv8_197950_snpm, Bv8_198950_zgpi, Bv8_198960_wwzw, Bv8_199080_piqm, Bv8_199161z2943, Bv8_200300_frqg, Bv8_200301z2956, Bv8_200460_watq, Bv8_200520_fsti, Bv8_200550_susx, Bv8_200930_didu,
Bv8_201011z2978, Bv8_201181z2987, Bv8_201181z2989, Bv9_202611z3015, Bv9_203830_hejg, Bv9_205150_orwq, Bv9_205440_moah, Bv9_205550_jcny, Bv9_206350_iimf, Bv9_206580_agtp, Bv9_206600_himo, Bv9_206741z3073, Bv9_207240_cnix, Bv9_208161z3144, Bv9_208280_fomf, Bv9_208400_csia, Bv9_208470_rzju, Bv9_208560_zcsa, Bv9_209891z3211, Bv9_210081z3220, Bv9_210091z3221, Bv9_210160_hrhf, Bv9_210240_ukhp, Bv9_210291z3227, Bv9_211610_ehmg,
Bv9_212421z3279, Bv9_212840_tnos, Bv9_213600_wsfu, Bv9_214110_qsgt, Bv9_214660_wdra, Bv9_214990_ezuc, Bv9_215230_rtxg, Bv9_215630_epsz, Bv9_216230_hpow, Bv9_216270_icyn, Bv9_217960_wfgq, Bv9_217970_opsy, Bv9_218120_wnfz, Bv9_219690_wzxc, Bv9_220860_trmt, Bv9_221671z3330, Bv9_222100_zpun, Bv9_222250_wzkw, Bv9_222330_fsfa, Bv9_224960_msjj, Bv_000060_qdxn, Bv_001621z44, Bv_003820_kwze, Bv_003910_ajgu, Bv_004040_nrms,
Bv_004070_xypg, Bv_004181z134, Bv_004230_ncrg, Bv_004611z152, Bv_004910_fspq, Bv_006170_azzk, Bv_006400_pdgx, Bv_006590_dsgf, Bv_006750_gotj, Bv_006760_qoid, Bv_007110_oqme, Bv_007840_zutx, Bv_007990_reun, Bv_008270_xszx, Bv_009021z273, Bv_009021z274, Bv_009420_cuzo, Bv_010000_yrmq, Bv_010531z314, Bv_010670_psas, Bv_010681z321, Bv_010711z327, Bv_010720_nida, Bv_011120_csfu, Bv_011860_srsy,
Bv_012350_rapd, Bv_012900_zhot, Bv_013151z406, Bv_014180_sgdk, Bv_014471z472, Bv_015260_ckez, Bv_016821z662, Bv_016970_ccqs, Bv_016980_xdqe, Bv_017780_umfc, Bv_018350_tihw, Bv_018550_hshg, Bv_018951z1036, Bv_019061z1085, Bv_019421z1159, Bv_019451z1169, Bv_019551z1209, Bv_019961z1298, Bv_020421z1350, Bv_020560_uxgq, Bv_020750_zoct, Bv_021000_wuup, Bv_021221z1498, Bv_021301z1509, Bv_021991z1626,
Bv_022431z1736, Bv_022661z1775, Bv_022690_necd, Bv_022780_xyig, Bv_022841z1810, Bv_022891z1820, Bv_023920_ipzd, Bv_024120_gdig, Bv_024800_kxkk, Bv_024831z2197, Bv_024870_nnfh, Bv_024881z2212, Bv_025020_hdqz, Bv_025141z2265, Bv_025141z2268, Bv_025411z2311, Bv_025651z2349, Bv_025861z2401, Bv_025881z2421, Bv_026310_dkci, Bv_026340_fyme, Bv_026431z2522, Bv_026431z2523, Bv_027071z2684, Bv_027990_tnzj,
Bv_028041z2890, Bv_028071z2894, Bv_028101z2903, Bv_028651z3031, Bv_028851z3103, Bv_028851z3104, Bv_029371z3227, Bv_029441z3252, Bv_029670_sgwu, Bv_029711z3341, Bv_029941z3371, Bv_030170_aogj, Bv_030301z3476, Bv_031121z3734, Bv_031221z3753, Bv_031450_zzod, Bv_031610_rgqy, Bv_031661z3860, Bv_031851z3924, Bv_032291z4041, Bv_032441z4085, Bv_032561z4114, Bv_032641z4164, Bv_032671z4179, Bv_032931z4271,
Bv_033151z4341, Bv_033230_gscd, Bv_033251z4398, Bv_033491z4468, Bv_033501z4477, Bv_033881z4598, Bv_034201z4696, Bv_034241z4723, Bv_034281z4735, Bv_034400_jrrs, Bv_034601z4829, Bv_035111z5014, Bv_035260_wnku, Bv_035351z5099, Bv_035421z5111, Bv_035791z5257, Bv_035821z5286, Bv_036220_kucq, Bv_036390_owiz, Bv_036491z5571, Bv_036591z5590, Bv_036701z5636, Bv_037131z5838, Bv_037401z5945, Bv_037411z5963,
Bv_037921z6176, Bv_037931z6180, Bv_038201z6315, Bv_038511z6468, Bv_039071z6696, Bv_039661z7011, Bv_039841z7082, Bv_040181z7264, Bv_040261z7302, Bv_040281z7317, Bv_040491z7412, Bv_040501z7432, Bv_040531z7460, Bv_040621z7501, Bv_040901z7637, Bv_041491z7953, Bv_041631z8047, Bv_041751z8118, Bv_041761z8126, Bv_041830_hgnf, Bv_042241z8556, Bv_042251z8559, Bv_042411z8646, Bv_042551z8776, Bv_042701z8908,
Bv_042801z8998, Bv_043061z9256

Regulon: Bv1_000840_pchj targets
